Organism: Bison bison bison. Proteins placed by automatic annotation (unreviewed entries).

Sub-pathway: D-glucuronate from myo-inositol
Step 1 of 1: inositol oxygenase (EC 1.13.99.1). Genes: MIOX (A0A6P3HKX7)
  myo-inositol + O2 = D-glucuronate + H2O + H(+) [RHEA:23696]

Pathway: myo-inositol degradation into D-glucuronate (polyol metabolism) in Bison bison bison.
